jasmonoyl-L-isoleucine inactivation

Organism: Zea mays CML247
Source: MaizeGDB_E2P2_CML247 E2P2 pathway table (computationally predicted pathway/genome database)

Reactions in order:
1. (+)-7-epi-jasmonoyl-L-isoleucine + NADPH + dioxygen + H+ => (+)-7-epi-12-hydroxyjasmonoyl-L-isoleucine + NADP+ + H2O (EC 1.14.13; RXN-12421)
   enzyme: enzyme, encoded by Zm00023ab010530, Zm00023ab093560, Zm00023ab144870, Zm00023ab174300, Zm00023ab219370, Zm00023ab295630, Zm00023ab386400
2. (+)-7-epi-12-hydroxyjasmonoyl-L-isoleucine + a reduced [NADPH-hemoprotein reductase] + dioxygen => (+)-7-epi-12-oxojasmonoyl-L-isoleucine + an oxidized [NADPH-hemoprotein reductase] + 2 H2O (RXN-18479)
   no enzyme is linked to this step in the database
3. (+)-7-epi-12-oxojasmonoyl-L-isoleucine + a reduced [NADPH-hemoprotein reductase] + dioxygen => (+)-7-epi-12-hydroxy-12-oxojasmonoyl-L-isoleucine + H2O + an oxidized [NADPH-hemoprotein reductase] + H+ (RXN-18480)
   no enzyme is linked to this step in the database
4. (+)-7-epi-12-hydroxyjasmonoyl-L-isoleucine + H2O => cis-tuberonic acid + L-isoleucine (EC 3.5.1.127; RXN-18481)
   enzyme: jasmonoyl-L-amino acid hydrolase, encoded by Zm00023ab079110, Zm00023ab159620, Zm00023ab164160, Zm00023ab232160, Zm00023ab372240
   follows step 1
5. UDP-α-D-glucose + cis-tuberonic acid => cis-tuberonic acid glucoside + UDP + H+ (EC 2.4.1.-; RXN-18482)
   no enzyme is linked to this step in the database
6. tuberonic acid + 3'-phosphoadenylyl-sulfate => adenosine 3',5'-bisphosphate + a 12-hydroxyjasmonate sulfate + H+ (EC 2.8.2; RXN-10451)
   enzyme: enzyme, encoded by Zm00023ab192940
   follows step 4

Genes (13): Zm00023ab010530, Zm00023ab093560, Zm00023ab144870, Zm00023ab174300, Zm00023ab219370, Zm00023ab295630, Zm00023ab386400, Zm00023ab079110, Zm00023ab159620, Zm00023ab164160, Zm00023ab232160, Zm00023ab372240, Zm00023ab192940

Identifier: PWY-7859
Pathway class: Metabolite Inactivation
Linked pathways: (+)-7-epi-jasmonoyl-L-isoleucine -> jasmonoyl-amino acid conjugates biosynthesis I
Expected taxonomic range: Viridiplantae
Expected taxonomic range: Viridiplantae
References: PMID 27459369, 17995915, 21576464, 25210037, 24467969, 12637544

Summary (from the reference record of this pathway):
Jasmonates, including the conjugate jasmonoyl-L-isoleucine (JA-ILe), are an important class of compounds, related to jasmonic acid, found in many, if not all, plant species. These compounds may participate in a number of biological processes including resistance to herbivores and some pathogens, senescence, reproductive development, and protection against ozone [PMID 16807821, 17513307, 19025383]. The hormonal action of jasmonate is controlled by the precise balance between its biosynthesis and inactivation. One of the main inactivation pathways is the oxidation of jasmonoyl-L-isoleucine at the C-12 position. Three successive oxidation steps, catalyzed by cytochromes P450 CYP94B3 and CYP94C1, can convert the compound to (+)-7-epi-12-hydroxyjasmonoyl-L-isoleucine (12-OHJA), (+)-7-epi-12-oxojasmonoyl-L-isoleucine and (+)-7-epi-12-hydroxy-12-oxojasmonoyl-L-isoleucine [PMID 22215670, 26164240]. The biological role of 12-OHJA is ambiguous. It has been shown to induce tuber formation in potatoes. It appears not to effect root growth and germination in tomato [PMID 17995915], although it does prompt distinct sets of transcriptional changes in that plant [PMID 17995915]. 12OH-JA-Ile is less effective than JA-Ile in promoting COI1-JAZ interaction, although it still maintains some activity as a receptor ligand [PMID 21576464]. 12COOH-JA-Ile, on the other hand, is completely inactive in promoting COI1-JAZ interaction [PMID 25210037]. A branching point exists at the level of (+)-7-epi-12-hydroxyjasmonoyl-L-isoleucine due to the action of hydrolases encoded by the ILL4 and ILL6 genes, which liberate the isoleucyl group, generating cis-tuberonic acid, which so far appears to be inactive. cis-tuberonic acid is known to be sulfated into a 12-hydroxyjasmonate sulfate (12-OHJA) [PMID 17995915] and glucosylated into cis-tuberonic acid glucoside [PMID 24467969]. No biological activity has been attributed to the sulfated 12-OHJA derivative. Unlike methyl JA, a 12-hydroxyjasmonate sulfate does not inhibit germination or root elongation in tomato seedlings [PMID 17995915]. Its fate is also not clear, but it is not likely to be a hydrolyzable storage form of hydroxyjasmonate because the Arabidopsis genome is not predicted to encode sulfatases [PMID 12637544].
